# Chd7
Organism: Mus musculus (translated from human by orthology)
Identifier: A2AJK6
Protein name: ATP-dependent chromatin remodeler CHD7

Regulation collected from pathway and interaction resources:
Atm (Serine-protein kinase ATM) acts on Chd7 [SPIKE; PMID 17525332]
Signalling regulators without a cited paper, each acts on Chd7: Cdk2 [HPRD, PhosphoSite, iPTMnet]; Chek1 [PhosphoSite, iPTMnet]
Ar (Androgen receptor) regulates transcription of Chd7 [HTRIdb; PMID 20610535]
Foxp3 (Forkhead box protein P3) regulates transcription of Chd7 [HTRIdb; PMID 20554955]
Binding partners, no direction known: Chd8 [HINT, Lit-BM-17; PMID 20453063, 24705355]